(R)-pantothenate biosynthesis in Alishewanella aestuarii B11

Class: Cofactor biosynthesis. Proteins placed by automatic annotation (unreviewed entries).

Sub-pathway: (R)-pantoate from 3-methyl-2-oxobutanoate
Step 1 of 2: 3-methyl-2-oxobutanoate hydroxymethyltransferase (EC 2.1.2.11). Genes: panB (AEST_07630, J2IGW5)
  (6R)-5,10-methylene-5,6,7,8-tetrahydrofolate + 3-methyl-2-oxobutanoate + H2O = 2-dehydropantoate + (6S)-5,6,7,8-tetrahydrofolate [RHEA:11824]
Step 2 of 2: 2-dehydropantoate 2-reductase (EC 1.1.1.169). Genes: AEST_10900 (J1Q4G0)
  (R)-pantoate + NADP(+) = 2-dehydropantoate + NADPH + H(+) [RHEA:16233]

Sub-pathway: (R)-pantothenate from (R)-pantoate and beta-alanine
Step 1 of 1: pantoate--beta-alanine ligase (AMP-forming) (EC 6.3.2.1). Genes: panC (AEST_07620, J1QLH1)
  (R)-pantoate + beta-alanine + ATP = (R)-pantothenate + AMP + diphosphate + H(+) [RHEA:10912]
